MapMan bin: Multi-process regulation > pyrophosphate homeostasis > cytosolic pyrophosphatase
Species: Dioscorea dumetorum
Database: MapMan bin assignment (PLAZA 5.0)
Identifier: 27.6.1
Parent bin: Multi-process regulation > pyrophosphate homeostasis

Genes assigned to this bin (9):
DDU743G0093, DDU879G0264, DDU889G0025, DDU149G0011, DDU550G0753, DDU815G0024, DDU256G0061, DDU512G0262, DDU739G0450
